Cell cycle organisation > mitosis and meiosis > chromosome segregation > centromere assembly and maintenance > histone H3 variant (CENH3)
Cucumis sativus L., MapMan bin assignment (PLAZA 5.0)

Identifier: 13.3.2.2.3
Parent bin: Cell cycle organisation > mitosis and meiosis > chromosome segregation > centromere assembly and maintenance

Genes assigned to this bin (1):
- CsaV3_7G025320
